EMBL GEMs Bartonella washoensis Sb944nv: Membrane Metabolism
Organism: Bartonella washoensis Sb944nv
9 reactions.
The model file names no subsystems; reactions are grouped by the subsystem or pathway that their identifiers have in BiGG, VMH, KEGG or MetaCyc, so a group may be only a fragment of its pathway.

reaction | equation | compartment | EC | gene rule | PMID
FASm220 | 3 H+ + (S)-Methylmalonyl-CoA + 2 NADPH + Arachidic acid → CO2 + CoA + H2O + 2 NADP+ + Methyl behenic acid | cytosol | - | - | -
FASm240 | 3 H+ + (S)-Methylmalonyl-CoA + 2 NADPH + Methyl behenic acid → CO2 + CoA + H2O + 2 NADP+ + Dimethyl lignoceric acid | cytosol | - | - | -
FASm260 | 3 H+ + (S)-Methylmalonyl-CoA + 2 NADPH + Dimethyl lignoceric acid → CO2 + CoA + H2O + 2 NADP+ + Tri-methyl hexacosanoate | cytosol | - | - | -
FASm280 | 3 H+ + (S)-Methylmalonyl-CoA + 2 NADPH + Tri-methyl hexacosanoate → CO2 + CoA + H2O + 2 NADP+ + Tetra-methyl octacosanoate | cytosol | - | - | -
PDIMAS | 2 H+ + 2 Tetra-methyl octacosanoate + Phthiocerol A → 2 H2O + Phthiocerol dimycocerosate A (Mtb) | cytosol | - | - | -
PREPTHS | 14 H+ + 2 Malonyl-CoA + 2 (S)-Methylmalonyl-CoA + 10 NADPH + Eicosanoyl-ACP (n-C20:0) → 2 CO2 + 4 CoA + 5 H2O + 10 NADP+ + Phthiocerol precursor bound ACP | cytosol | - | - | -
PREPHACPH | H2O + Phthiocerol precursor bound ACP → Acyl carrier protein + H+ + Phthiocerol precursor | cytosol | - | - | -
PHTHDLS | H+ + Phthiocerol precursor → CO2 + Phthiodolone | cytosol | - | - | -
PHTHS | S-Adenosyl-L-methionine + NADPH + Phthiodolone → S-Adenosyl-L-homocysteine + NADP+ + Phthiocerol A | cytosol | - | - | -